Pathway: Carbon fixation pathways in prokaryotes - Aliinostoc sp. HNIBRCY26
KEGG pathway alih00720
Organism: Aliinostoc sp. HNIBRCY26 (Prokaryotes > Bacteria > Cyanobacteriota > Aliinostoc)
The steps and any description are KEGG's general ones. This genome's genes are matched to them by orthology.
Only part of this genome's gene assignments is listed here.
Class: Metabolism > Energy metabolism

Carbon fixation is an important pathway for autotrophs living in various environments. Plants and cyanobacteria fix CO2 as organic compounds using solar energy mainly by the reductive pentose phosphate cycle (also called Calvin cycle, Calvin-Benson cycle, or Calvin-Benson-Bassham cycle). There are, at least, five additional carbon fixation pathways known to exist in autotrophic bacteria and archaea, which differ in reducing compounds, energy source, and oxygen sensitivity of enzymes. (i) The reductive citric acid cycle (Arnon-Buchanan cycle) is found in microaerophiles and anaerobes, such as green sulfur bacteria. In one complete turn of this cycle, four molecules of CO2 are fixed by the enzymes that are sensitive to oxygen, resulting in the production of one molecule of oxaloacetate, which is itself an intermediate of the cycle. (ii) The reductive acetyl-CoA pathway (Wood-Ljungdahl pathway) is found in strictly anaerobic bacteria and archaea (Proteobacteria, Planctomycetes, Spirochaetes, and Euryarchaeota), some of which are methane-forming. A bifunctional enzyme, carbon monoxide dehydrogenase/acetyl-CoA synthase, catalyzes the reactions from CO2 to CO and from CO2 to a methyl group, and then to generate acetyl-CoA. (iii) The 3-hydroxypropionate bicycle is found in some green non-sulphur bacteria of the family Chloroflexaceae. In one complete turn of this bicycle, three molecules of bicarbonate are converted into one molecule of pyruvate. In addition, this bicycle provides the secondary benefit of useful intermediates for biosynthesis: acetyl-CoA, glyoxylate, and succinyl-CoA. (iv) The hydroxypropionate-hydroxybutyrate cycle is found in aerobic Crenarchaeota, Acidianus, Metallosphaera, and Sulfolobales. Some of the intermediates and the carboxylation reactions are the same as in the 3-hydroxypropionate bicycle. One complete turn of this cycle generates two molecules of acetyl-CoA, one of which is reutilized in the the cycle and the other is removed for cell material biosynthesis. (v) The dicarboxylate-hydroxybutyrate cycle was named after its intermediates: succinate (a kind of dicarboxylate) and hydroxybutyrate. This cycle has been found only in Ignicoccus hospitals, a strictly anaerobic hyperthermophilic archaea. Recent genome study suggests that this cycle may exist in Desulfurococcales (to which Ignicoccus belongs) and Thermoproteales (a taxon close to the origin of archaea). The first half of the cycle, from acetyl-CoA to succinate-CoA, corresponds to the reductive citric acid cycle and the latter half of the cycle, from succinate-CoA to two molecules of acetyl-CoA, corresponds to the hydroxypropionate-hydroxybutyrate cycle.

Reactions:
  Acetyl-CoA => Malonyl-CoA. ATP + Acetyl-CoA + HCO3- <=> ADP + Orthophosphate + Malonyl-CoA (R00742, EC 6.4.1.2). Catalysed by acetyl-CoA carboxylase, biotin carboxylase subunit: accC (ACQFX9_24790); acetyl-CoA carboxylase carboxyl transferase subunit beta: accD (ACQFX9_07350).
  Acetyl-CoA => Pyruvate. 2 Reduced ferredoxin + Acetyl-CoA + CO2 + 2 H+ <=> 2 Oxidized ferredoxin + Pyruvate + CoA (R01196, EC 1.2.7.1). Catalysed by pyruvate-ferredoxin/flavodoxin oxidoreductase: nifJ (ACQFX9_18005), nifJ (ACQFX9_27490).
  Acetyl-CoA => Pyruvate. Pyruvate + CoA + Oxidized flavodoxin <=> Acetyl-CoA + CO2 + Reduced flavodoxin (R10866, EC 1.2.8.1). Catalysed by pyruvate-ferredoxin/flavodoxin oxidoreductase: nifJ.
  Pyruvate => Phosphoenolpyruvate. ATP + Pyruvate + H2O <=> AMP + Phosphoenolpyruvate + Orthophosphate (R00199, EC 2.7.9.2). Catalysed by pyruvate, water dikinase: ppsA (ACQFX9_17955).
  Phosphoenolpyruvate => Oxaloacetate. Orthophosphate + Oxaloacetate <=> H2O + Phosphoenolpyruvate + CO2 (R00345, EC 4.1.1.31). Catalysed by phosphoenolpyruvate carboxylase: ppc (ACQFX9_08525).
  Isocitrate => cis-Aconitate. Isocitrate <=> cis-Aconitate + H2O (R01900, EC 4.2.1.3). Catalysed by aconitate hydratase 2 / 2-methylisocitrate dehydratase: acnB (ACQFX9_09915).
  cis-Aconitate => Citrate. Citrate <=> cis-Aconitate + H2O (R01325, EC 4.2.1.3). Catalysed by aconitate hydratase 2 / 2-methylisocitrate dehydratase: acnB.
  10-Formyltetrahydrofolate => 5,10-Methenyltetrahydrofolate. 5,10-Methenyltetrahydrofolate + H2O <=> 10-Formyltetrahydrofolate + H+ (R01655, EC 3.5.4.9). Catalysed by methylenetetrahydrofolate dehydrogenase (NADP+) / methenyltetrahydrofolate cyclohydrolase: folD (ACQFX9_16635).
  5,10-Methenyltetrahydrofolate => 5,10-Methylenetetrahydrofolate. 5,10-Methylenetetrahydrofolate + NADP+ <=> 5,10-Methenyltetrahydrofolate + NADPH (R01220, EC 1.5.1.5). Catalysed by methylenetetrahydrofolate dehydrogenase (NADP+) / methenyltetrahydrofolate cyclohydrolase: folD.
  Acetate => Acetyl-CoA. ATP + Acetate + CoA <=> AMP + Diphosphate + Acetyl-CoA (R00235, EC 6.2.1.1). Catalysed by acetyl-CoA synthetase: acs (ACQFX9_04630).
